# Fluorobenzoate degradation - Pseudomonas shahriarae
KEGG pathway pshh00364
Organism: Pseudomonas shahriarae (Prokaryotes > Bacteria > other Gammaproteobacteria > Pseudomonas)
The steps and any description are KEGG's general ones. This genome's genes are matched to them by orthology.
Class: Metabolism > Xenobiotics biodegradation and metabolism

Reactions:
  2-Fluorobenzoate => 2-Fluorocyclohexadiene-cis,cis-1,2-diol-1-carboxylate. 2-Fluorobenzoate + NADH + H+ + Oxygen <=> 2-Fluorocyclohexadiene-cis,cis-1,2-diol-1-carboxylate + NAD+ (R08100, EC 1.14.12.10). Catalysed by benzoate/toluate 1,2-dioxygenase subunit alpha: HU773_013505; benzoate/toluate 1,2-dioxygenase subunit beta: benB (HU773_013510); benzoate/toluate 1,2-dioxygenase reductase component: HU773_013515.
  2-Fluorobenzoate => 6-Fluorocyclohexadiene-cis,cis-1,2-diol-1-carboxylate. 2-Fluorobenzoate + NADH + H+ + Oxygen <=> 6-Fluorocyclohexadiene-cis,cis-1,2-diol-1-carboxylate + NAD+ (R08101, EC 1.14.12.10). Catalysed by benzoate/toluate 1,2-dioxygenase subunit alpha: HU773_013505; benzoate/toluate 1,2-dioxygenase subunit beta: benB; benzoate/toluate 1,2-dioxygenase reductase component: HU773_013515.
  3-Fluorocatechol => 2-Fluoro-cis,cis-muconate. 3-Fluorocatechol + Oxygen <=> 2-Fluoro-cis,cis-muconate (R08114, EC 1.13.11.1). Catalysed by catechol 1,2-dioxygenase: catA (HU773_004265).
  4-Fluorocatechol => 3-Fluoro-cis,cis-muconate. 4-Fluorocatechol + Oxygen <=> 3-Fluoro-cis,cis-muconate (R08115, EC 1.13.11.1). Catalysed by catechol 1,2-dioxygenase: catA.
  3-Fluoro-cis,cis-muconate <=> 4-Fluoromuconolactone (R08116, EC 5.5.1.1). Catalysed by muconate cycloisomerase: HU773_004255.
  3-Fluorobenzoate => 3-Fluorocyclohexadiene-cis,cis-1,2-diol-1-carboxylate. 3-Fluorobenzoate + NADH + Oxygen + H+ <=> 3-Fluorocyclohexadiene-cis,cis-1,2-diol-1-carboxylate + NAD+ (R08108, EC 1.14.12.10). Catalysed by benzoate/toluate 1,2-dioxygenase subunit alpha: HU773_013505; benzoate/toluate 1,2-dioxygenase subunit beta: benB; benzoate/toluate 1,2-dioxygenase reductase component: HU773_013515.
  3-Fluorocyclohexadiene-cis,cis-1,2-diol-1-carboxylate => 3-Fluorocatechol. 3-Fluorocyclohexadiene-cis,cis-1,2-diol-1-carboxylate + NAD+ <=> 3-Fluorocatechol + NADH + CO2 + H+ (R08111, EC 1.3.1.25). Catalysed by dihydroxycyclohexadiene carboxylate dehydrogenase: HU773_013520.
  3-Fluorobenzoate => 5-Fluorocyclohexadiene-cis,cis-1,2-diol-1-carboxylate. 3-Fluorobenzoate + NADH + H+ + Oxygen <=> 5-Fluorocyclohexadiene-cis,cis-1,2-diol-1-carboxylate + NAD+ (R08109, EC 1.14.12.10). Catalysed by benzoate/toluate 1,2-dioxygenase subunit alpha: HU773_013505; benzoate/toluate 1,2-dioxygenase subunit beta: benB; benzoate/toluate 1,2-dioxygenase reductase component: HU773_013515.
  5-Fluorocyclohexadiene-cis,cis-1,2-diol-1-carboxylate => 4-Fluorocatechol. 5-Fluorocyclohexadiene-cis,cis-1,2-diol-1-carboxylate + NAD+ <=> 4-Fluorocatechol + NADH + CO2 + H+ (R08112, EC 1.3.1.25). Catalysed by dihydroxycyclohexadiene carboxylate dehydrogenase: HU773_013520.
  4-Fluorobenzoate => 4-Fluorocyclohexadiene-cis,cis-1,2-diol-1-carboxylate. 4-Fluorobenzoate + NADH + H+ + Oxygen <=> 4-Fluorocyclohexadiene-cis,cis-1,2-diol-1-carboxylate + NAD+ (R08110, EC 1.14.12.10). Catalysed by benzoate/toluate 1,2-dioxygenase subunit alpha: HU773_013505; benzoate/toluate 1,2-dioxygenase subunit beta: benB; benzoate/toluate 1,2-dioxygenase reductase component: HU773_013515.
  4-Fluorocyclohexadiene-cis,cis-1,2-diol-1-carboxylate => 4-Fluorocatechol. 4-Fluorocyclohexadiene-cis,cis-1,2-diol-1-carboxylate + NAD+ <=> 4-Fluorocatechol + NADH + CO2 + H+ (R08113, EC 1.3.1.25). Catalysed by dihydroxycyclohexadiene carboxylate dehydrogenase: HU773_013520.
